stress > biotic > receptors
Physcomitrium patens, MapMan bin assignment (MapMan 3, cosmoss V1.6)

Identifier: 20.1.2
Parent bin: stress > biotic

Genes assigned to this bin (5):
Pp1s32_318V6.1, Pp1s162_170V6.1, Pp1s231_60V6.1, Pp1s32_318V6.2, Pp1s145_93V6.1
